Glyoxylate cycle in Advenella incenata

Class: Carbohydrate metabolism. Proteins placed by automatic annotation (unreviewed entries).

Sub-pathway: (S)-malate from isocitrate
Step 2 of 2: malate synthase (EC 2.3.3.9). Genes: glcB (EV681_0404, A0A4Q7VQ95)
  glyoxylate + acetyl-CoA + H2O = (S)-malate + CoA + H(+) [RHEA:18181]
